Protein ubiquitination in Strongyloides papillosus

Class: Protein modification. Proteins placed by automatic annotation (unreviewed entries).

Other members. Genes: A0A0N5B744, A0A0N5B8M6, A0A0N5B8X5, A0A0N5BA94, A0A0N5BAH8, A0A0N5BFR6, A0A0N5BHV5, A0A0N5BL95, A0A0N5BNV1, A0A0N5BP88, A0A0N5BPN1, A0A0N5BTL4, A0A0N5C4F2, A0A0N5C713, A0A0N5C910, A0A0N5C995, A0A0N5C9N2, A0A0N5CC00, A0A0N5CCC7, A0A0N5CF83, A0A0N5CFC4, A0A0N5CFG4
